Photodynamic therapy-induced HIF-1 survival signaling
Gallus gallus pathway, WikiPathways WP3614
This pathway was inferred from Homo sapiens pathway WP3614.gpml (WP3614_r137133) with a 85.0% conversion rate.
Classified as: cancer; altered regulatory pathway

Photodynamic therapy may induce a hypoxic survival response mediated by HIF-1.


Proteins on this pathway have targeted assays available via the CPTAC Assay Portal.

Steps of the pathway (the order is not curated; it follows the arrows of the diagram):
1. ROS / Hypoxia -| EGLN1
2. ROS / Hypoxia -| HIF1AN
3. EGLN1 -| HIF1A
4. HIF1A -> (ARNT, HIF1A)
5. (ARNT, HIF1A) -> Glycolysis (PFKL, SLC16A1, LDHA, PDHA2, PKLR, PGK2, SLC2A1, HK1, SLC2A11L1)
6. (ARNT, HIF1A) -> Proliferation (IGFBP1, IGFBP2, VEGFA, TGFA, TGFB3, IGFBP3)
7. (ARNT, HIF1A) -> Survival (BIRC5, PTGS2, BCL2A1, MCL1, BCL2L1)
8. (ARNT, HIF1A) -> Angiogenesis (SERPINE1, EDN1, NOS2, PTGS2, ANGPT1, VEGFA, TGFB3, TGFA, EPO, ANGPT2)
9. (ARNT, HIF1A) -> Apoptosis (BNIP3, BNIP3L, BID, PMAIP1, TP53, BAX, BAK1)
10. HIF1AN -| HIF1A

Gene products (34): ARNT, PFKL, SLC16A1, LDHA, PDHA2, HIF1AN, PKLR, PGK2, SLC2A1, EGLN1, HK1, SLC2A11L1, HIF1A, EDN1, NOS2, PTGS2, ANGPT1, VEGFA, IGFBP1, IGFBP2, TGFA, TGFB3, IGFBP3, ANGPT2, BIRC5, BCL2A1, MCL1, BCL2L1, BNIP3, BNIP3L, BID, PMAIP1, TP53, BAK1

Diagram labels: Gene transcription
References:
- Weijer R et al. (2015) Low-power photodynamic therapy induces survival signaling in perihilar cholangiocarcinoma cells. BMC Cancer. PMID 26705830
- Broekgaarden M et al. (2015) Tumor cell survival pathways activated by photodynamic therapy: a molecular basis for pharmacological inhibition strategies. Cancer Metastasis Rev. PMID 26516076